Coenzyme F0 biosynthesis in Mycolicibacterium wolinskyi

Class: Cofactor biosynthesis. Proteins placed by automatic annotation (unreviewed entries).

Member: 5-amino-6-(D-ribitylamino)uracil--L-tyrosine 4-hydroxyphenyl transferase (EC 2.5.1.147); 7,8-didemethyl-8-hydroxy-5-deazariboflavin synthase (EC 4.3.1.32). Genes: fbiC (AFM11_16745, A0A132PL02)
  5-amino-6-(D-ribitylamino)uracil + L-tyrosine + S-adenosyl-L-methionine = 5-amino-5-(4-hydroxybenzyl)-6-(D-ribitylimino)-5,6-dihydrouracil + 2-iminoacetate + 5'-deoxyadenosine + L-methionine + H(+) [RHEA:55200]
  5-amino-5-(4-hydroxybenzyl)-6-(D-ribitylimino)-5,6-dihydrouracil + S-adenosyl-L-methionine = 7,8-didemethyl-8-hydroxy-5-deazariboflavin + 5'-deoxyadenosine + L-methionine + NH4(+) + H(+) [RHEA:55204]
